Peptidyl-diphthamide biosynthesis in Gonapodya prolifera JEL478

Class: Protein modification. Proteins placed by automatic annotation (unreviewed entries).

Member: 2-(3-amino-3-carboxypropyl)histidine synthase (EC 2.5.1.108). Genes: M427DRAFT_46022 (A0A139A895)
  L-histidyl-[translation elongation factor 2] + S-adenosyl-L-methionine = 2-[(3S)-amino-3-carboxypropyl]-L-histidyl-[translation elongation factor 2] + S-methyl-5'-thioadenosine + H(+) [RHEA:36783]
Member: diphthine methyl ester synthase (EC 2.1.1.314). Genes: M427DRAFT_118574 (A0A139AY63)
  2-[(3S)-amino-3-carboxypropyl]-L-histidyl-[translation elongation factor 2] + 4 S-adenosyl-L-methionine = diphthine methyl ester-[translation elongation factor 2] + 4 S-adenosyl-L-homocysteine + 3 H(+) [RHEA:42652]
Other members. Genes: M427DRAFT_144254 (A0A139ALB5), M427DRAFT_51019 (A0A139AY21)
